Molybdopterin biosynthesis in Thiohalocapsa marina

Class: Cofactor biosynthesis. Proteins placed by automatic annotation (unreviewed entries).

Member: molybdopterin synthase (EC 2.8.1.12). Genes: moaE (F2Q65_03560, A0A5M8FT53)
  2 [molybdopterin-synthase sulfur-carrier protein]-C-terminal-Gly-aminoethanethioate + cyclic pyranopterin phosphate + H2O = molybdopterin + 2 [molybdopterin-synthase sulfur-carrier protein]-C-terminal Gly-Gly + 2 H(+) [RHEA:26333]
Member: molybdopterin molybdotransferase (EC 2.10.1.1). Genes: F2Q65_07470 (A0A5M8FR47)
  adenylyl-molybdopterin + molybdate = Mo-molybdopterin + AMP + H(+) [RHEA:35047]
Member: GTP 3',8-cyclase (EC 4.1.99.22). Genes: moaA (F2Q65_17055, A0A5M8FE41)
  GTP + AH2 + S-adenosyl-L-methionine = (8S)-3',8-cyclo-7,8-dihydroguanosine 5'-triphosphate + 5'-deoxyadenosine + L-methionine + A + H(+) [RHEA:49576]
Member: cyclic pyranopterin monophosphate synthase (EC 4.6.1.17). Genes: moaC (F2Q65_15085, A0A5M8FIT4)
  (8S)-3',8-cyclo-7,8-dihydroguanosine 5'-triphosphate = cyclic pyranopterin phosphate + diphosphate [RHEA:49580]
Other members. Genes: moaB (F2Q65_07465, A0A5M8FPD1), moaD (F2Q65_07475, A0A5M8FSS8)
